Pathway: Starch and sucrose metabolism - Vibrio sinaloensis
KEGG pathway vsi00500
Organism: Vibrio sinaloensis (Prokaryotes > Bacteria > other Gammaproteobacteria > Vibrio)
Derived from the reference map by orthology, which does not show that the pathway is active here.
Only part of this genome's gene assignments is listed here.
Class: Metabolism > Carbohydrate metabolism

[Glycogen biosynthesis, glucose-1P => glycogen/starch (module M00854, complete in this genome)]
1. D-Glucose 1-phosphate => UDP-glucose. UTP + D-Glucose 1-phosphate <=> Diphosphate + UDP-glucose (R00289, EC 2.7.7.9). Catalysed by UTP--glucose-1-phosphate uridylyltransferase: galU (MTO69_01645).
2. UDP-glucose => Amylose. Reaction R00292.
3. From the substrate of step 1: D-Glucose 1-phosphate => ADP-glucose. ATP + D-Glucose 1-phosphate <=> Diphosphate + ADP-glucose (R00948, EC 2.7.7.27). Catalysed by glucose-1-phosphate adenylyltransferase: glgC (MTO69_08820), glgC (MTO69_14260).
4. ADP-glucose => Amylose. ADP-glucose + Amylose <=> ADP + Amylose (R02421, EC 2.4.1.21). Catalysed by starch synthase: glgA (MTO69_08815).
5. Amylose <=> Starch (R02110, EC 2.4.1.18). Catalysed by 1,4-alpha-glucan branching enzyme: glgB (MTO69_17170).

[Glycogen degradation, glycogen => glucose-6P (module M00855, complete in this genome)]
1. Starch => D-Glucose 1-phosphate. Starch + Orthophosphate <=> Amylose + D-Glucose 1-phosphate (R02111, EC 2.4.1.1). Catalysed by glycogen phosphorylase: MTO69_17160; 4-alpha-glucanotransferase: malQ (MTO69_17165); pullulanase: pulA (MTO69_14050).
2. D-Glucose 1-phosphate <=> D-Glucose 6-phosphate (R08639, EC 5.4.2.2). Catalysed by phosphoglucomutase: pgm (MTO69_09760).

[Further reactions]
Starch => Maltodextrin. Starch + n H2O <=> (n+1) Maltodextrin (R11261, EC 3.2.1.68). Catalysed by isoamylase: glgX (MTO69_17440).
D-Glucose 1-phosphate => CDP-glucose. CTP + D-Glucose 1-phosphate <=> Diphosphate + CDP-glucose (R00956, EC 2.7.7.33). Catalysed by glucose-1-phosphate cytidylyltransferase: rfbF (MTO69_00730).
D-Glucose 6-phosphate <=> D-Fructose 6-phosphate (R00771, EC 5.3.1.9). Catalysed by glucose-6-phosphate isomerase: pgi (MTO69_01510).
alpha,alpha'-Trehalose 6-phosphate => D-Glucose + D-Glucose 6-phosphate. H2O + alpha,alpha'-Trehalose 6-phosphate <=> D-Glucose + D-Glucose 6-phosphate (R00837, EC 3.2.1.93). Catalysed by trehalose-6-phosphate hydrolase: treC (MTO69_03335).
alpha,alpha-Trehalose => alpha,alpha'-Trehalose 6-phosphate. alpha,alpha-Trehalose + Protein N(pi)-phospho-L-histidine <=> alpha,alpha'-Trehalose 6-phosphate + Protein histidine (R02780, EC 2.7.1.201). Catalysed by sugar PTS system EIIA component: crr (MTO69_03480); trehalose PTS system EIIBC or EIIBCA component: treB (MTO69_03330).
Cellobiose => D-Glucose. Cellobiose + H2O <=> 2 D-Glucose (R00306, EC 3.2.1.21). Catalysed by beta-glucosidase: MTO69_15945.
6-Phospho-beta-D-glucosyl-(1,4)-D-glucose => D-Glucose 6-phosphate + D-Glucose. 6-Phospho-beta-D-glucosyl-(1,4)-D-glucose + H2O <=> D-Glucose + D-Glucose 6-phosphate (R00839, EC 3.2.1.86). Catalysed by 6-phospho-beta-glucosidase: ascB (MTO69_16780).
Cellodextrin => Cellobiose + D-Glucose. Cellodextrin + (n-2) H2O <=> (n-2) D-Glucose + Cellobiose (R02887, EC 3.2.1.21). Catalysed by beta-glucosidase: MTO69_15945.
Starch <=> Dextrin + Maltose (R02112, EC 3.2.1.1). Catalysed by alpha-amylase: MTO69_17550, MTO69_17980, MTO69_18440.
Maltose => D-Glucose. Maltose + H2O <=> 2 D-Glucose (R00028, EC 3.2.1.20). Catalysed by alpha-glucosidase: malZ (MTO69_17675).
Maltose => Maltose 6'-phosphate. Protein N(pi)-phospho-L-histidine + Maltose <=> Protein histidine + Maltose 6'-phosphate (R04111, EC 2.7.1.208). Catalysed by alpha-glucoside PTS system EIICB component: MTO69_06505, MTO69_13695; sugar PTS system EIIA component: crr.
Maltose => D-Glucose + Amylose. Amylose + n D-Glucose <=> n Maltose (R05196, EC 2.4.1.25). Catalysed by 4-alpha-glucanotransferase: malQ.
Dextrin => D-Glucose. Dextrin + H2O <=> D-Glucose + Dextrin (R01791, EC 3.2.1.10). Catalysed by oligo-1,6-glucosidase: MTO69_16985.
Maltodextrin => Maltose. Maltodextrin + H2O <=> Maltose (R11262, EC 3.2.1.1). Catalysed by alpha-amylase: MTO69_17550, MTO69_17980, MTO69_18440.
Sucrose => D-Glucose + D-Fructose. Sucrose + H2O <=> D-Fructose + D-Glucose (R00801, EC 3.2.1.10, 3.2.1.20, 3.2.1.26). Catalysed by oligo-1,6-glucosidase: MTO69_16985; alpha-glucosidase: malZ; beta-fructofuranosidase: MTO69_07780.
D-Fructose => D-Fructose 6-phosphate. ATP + D-Fructose <=> ADP + D-Fructose 6-phosphate (R00760, EC 2.7.1.4). Catalysed by fructokinase: MTO69_07770.
Sucrose <=> D-Fructose + D-Glucose 1-phosphate. Sucrose + Orthophosphate <=> D-Fructose + D-Glucose 1-phosphate (R00803, EC 2.4.1.7). Catalysed by sucrose phosphorylase: gtfA (MTO69_16955).
Sucrose => Sucrose 6-phosphate. Sucrose + Protein N(pi)-phospho-L-histidine <=> Sucrose 6-phosphate + Protein histidine (R00811, EC 2.7.1.211). Catalysed by sucrose PTS system EIIBCA or EIIBC component: MTO69_07790.
Sucrose 6-phosphate => D-Fructose + D-Glucose 6-phosphate. Sucrose 6-phosphate + H2O <=> D-Fructose + D-Glucose 6-phosphate (R03921, EC 3.2.1.26). Catalysed by beta-fructofuranosidase: MTO69_07780.
Isomaltose => D-Glucose. Isomaltose + H2O <=> alpha-D-Glucose + D-Glucose (R01718, EC 3.2.1.10). Catalysed by oligo-1,6-glucosidase: MTO69_16985.
beta-D-Glucoside => D-Glucose. beta-D-Glucoside + H2O <=> D-Glucose + ROH (R03527, EC 3.2.1.21). Catalysed by beta-glucosidase: MTO69_15945.

[Modules complete in this genome]
Glycogen degradation, glycogen => glucose-6P (M00855)
Glycogen biosynthesis, glucose-1P => glycogen/starch (M00854)
